One subsystem of 1206741.4 (emmamglass/ProbioticsAndWomensHealth), a genome-scale metabolic model of Nocardia concava NBRC 100430: 18 reactions and 49 genes.
The model file names no subsystems; reactions are grouped by the subsystem or pathway that their identifiers have in BiGG, VMH, KEGG or MetaCyc, so a group may be only a fragment of its pathway.
The model names genes by KEGG entries, such as nsr:NS506_04565. These are probably homologs, not this organism's own genes.

reaction | equation | compartment | EC | gene rule | PMID
D-Ribulose 1,5-bisphosphate carboxy-lyase (dimerizing) | D-Ribulose 1,5-bisphosphate + O2 → 3-Phosphoglycerate + 2-Phosphoglycolate + 2 H+ | cytosol | 4.1.1.-, 4.1.1.39 | nsr:NS506_04565 or nsr:NS506_04566 | -
Phosphoglycolate Phosphatase, Glyoxysomal | H2O + 2-Phosphoglycolate → Phosphate + Glycolate | cytosol | 3.1.3.18 | cgy:CGLY_10085 or ntp:CRH09_13655 or noz:DMB37_09515 or nsr:NS506_00265 | -
(S)-2-Hydroxy-Acid Oxidase | Glycolate + O2 → H2O2 + Glyoxalate | cytosol | 1.1.3.15 | sted:SPTER_04230 or dov:DSCO28_48990 or nsr:NS506_07278 | -
Glyoxylate Carboxy-Lyase (Dimerizing; Tartronate-Semialdehyde-Forming) | 2 Glyoxalate + H+ ⇌ Tartronate semialdehyde + CO2 | cytosol | 4.1.1.47 | noz:DMB37_37690 | -
Hydroxypyruvate Aldose-Ketose-Isomerase | Hydroxypyruvate ⇌ Tartronate semialdehyde | cytosol | 5.3.1.22 | nsr:NS506_04284 or nbr:O3I_010465 | -
(R)-Glycerate:NADP+ oxidoreductase | NADP + Glycerate ⇌ NADPH + H+ + Tartronate semialdehyde | cytosol | 1.1.1.60 | tsm:ASU32_07265 or noz:DMB37_37685 | -
2-Hydroxy-3-Oxopropionate Reductase | NAD + Glycerate ⇌ NADH + H+ + Tartronate semialdehyde | cytosol | 1.1.1.60 | tsm:ASU32_07265 or noz:DMB37_37685 | -
ICL | D-threo-Isocitric acid ⇌ Succinate + Glyoxalate | cytosol | 4.1.3.1 | nsr:NS506_00197 | -
2-Keto-4-Hydroxyglutaric Aldolase | 4-Hydroxy-2-oxoglutarate ⇌ Pyruvate + Glyoxalate | cytosol | 4.1.3.16, 4.1.3.42 | nbr:O3I_014760 or nsr:NS506_03642 | -
CAT | 2 H2O2 → 2 H2O + O2 | cytosol | 1.11.1.21, 1.11.1.6 | rsa:RSal33209_0845 or nbr:O3I_032795 or ntp:CRH09_15145 or nsr:NS506_00969 | -
(2S)-ethylmalonyl-CoA epimerase | Ethylmalonyl-CoA ⇌ (2R)-ethylmalonyl-CoA | cytosol | 5.1.99.1 | erz:ER308_05845 or thep:DYI95_008590 or nsr:NS506_07178 or mmc:Mmcs_2857 | -
Formyltetrahydrofolate Hydrolase | H2O + 10-Formyltetrahydrofolate ⇌ Formate + H+ + Tetrahydrofolate | cytosol | 3.5.1.10 | nsr:NS506_00186 | -
Nad+ Oxidoreductase | NAD + Formate → NADH + CO2 | cytosol | 1.17.1.9, 1.2.1.2 | art:Arth_3721 or atw:C0099_14840 or nod:FOH10_14945 or rcr:NCTC10994_02638 or msm:MSMEG_3521 or cai:Caci_0423 or mrh:MycrhN_3750 | -
Aminomethyltransferase | NAD + Glycine + Tetrahydrofolate ⇌ 5-10-Methylenetetrahydrofolate + NADH + CO2 + NH3 | cytosol | 1.4.4.2, 1.8.1.4, 2.1.2.10 | cthm:CFE_2278 or pei:H9L10_07055 or nsr:NS506_03244 or palg:HFP57_05310 or nsr:NS506_00253 or nsr:NS506_05348 or mop:Mesop_5745 or nsr:NS506_05353 or nsr:NS506_03143 or nja:NSJP_2075 or dru:Desru_3401 or mtim:DIR46_25620 | -
Oxalate Decarboxylase | H+ + Oxalate → CO2 + Formate | cytosol | 4.1.1.2 | rpt:Rpal_1526 | -
(3R)-3-Hydroxybutanoyl-CoA hydro-lyase | (R)-3-Hydroxybutanoyl-CoA ⇌ H2O + Crotonyl-CoA | cytosol | 4.2.1.55 | roa:Pd630_LPD06943 or dwd:DSCW_55620 | -
tartrate dehydrogenase | Tartrate + NAD ⇌ Oxaloglycolate + NADH + H+ | cytosol | 1.1.1.93 | nah:F5544_25175 | -
meso-Tartaric acid:NAD+ oxidoreductase | meso-Tartrate + NAD ⇌ NADH + H+ + Oxaloglycolate | cytosol | 1.1.1.93 | nah:F5544_25175 | -

Subsystem: Glyoxylate and dicarboxylate metabolism